Organism: Microbispora rosea. Proteins placed by automatic annotation (unreviewed entries).

Sub-pathway: 7,8-dihydroneopterin triphosphate from GTP
Step 1 of 1: GTP cyclohydrolase I (EC 3.5.4.16). Genes: folE (SAMN05421833_104294, A0A1N6WP14), folE (SAMN05421833_12229, A0A1N7FHP7), folE2 (SAMN05421833_15111, A0A1N7HHY4)
  GTP + H2O = 7,8-dihydroneopterin 3'-triphosphate + formate + H(+) [RHEA:17473]

Pathway: 7,8-dihydroneopterin triphosphate biosynthesis (cofactor biosynthesis) in Microbispora rosea.
